MapMan bin: Phytohormone action > signalling peptides > CRP (cysteine-rich-peptide) category > RALF/RALFL-peptide activity > RALF/RALFL-precursor polypeptide
Species: Erigeron canadensis
Database: MapMan bin assignment (PLAZA 5.0)
Identifier: 11.10.2.4.1
Parent bin: Phytohormone action > signalling peptides > CRP (cysteine-rich-peptide) category > RALF/RALFL-peptide activity

Genes assigned to this bin (6):
ECA240G1238 ECA236G3542 ECA238G2825 ECA232G3279 ECA240G0467 ECA236G4672
